Protoheme biosynthesis in Chitinasiproducens palmae

Class: Porphyrin-containing compound metabolism. Proteins placed by automatic annotation (unreviewed entries).

Sub-pathway: protoheme from protoporphyrin-IX
Step 1 of 1: protoporphyrin ferrochelatase (EC 4.98.1.1); coproporphyrin ferrochelatase (EC 4.99.1.9). Genes: hemH (SAMN05216551_108103, A0A1H2PRE7)
  heme b + 2 H(+) = protoporphyrin IX + Fe(2+) [RHEA:22584]
  Fe-coproporphyrin III + 2 H(+) = coproporphyrin III + Fe(2+) [RHEA:49572]

Not placed at a step:
Other members. Genes: SAMN05216551_10444 (A0A1H2PNY6)
